Organism: Drosophila persimilis. Proteins placed by automatic annotation (unreviewed entries).

Sub-pathway: CTP from UDP
Step 2 of 2: CTP synthase (glutamine hydrolyzing) (EC 6.3.4.2). Genes: Dper\GL24720 (Dper_GL24720, B4GUF2)
  UTP + L-glutamine + ATP + H2O = CTP + L-glutamate + ADP + phosphate + 2 H(+) [RHEA:26426]

Pathway: CTP biosynthesis via de novo pathway (pyrimidine metabolism) in Drosophila persimilis.
